Protein lipoylation via exogenous pathway in Pontibacillus chungwhensis BH030062

Class: Protein modification. Proteins placed by automatic annotation (unreviewed entries).

Sub-pathway: protein N(6)-(lipoyl)lysine from lipoate
Step 1 of 2: lipoate--protein ligase (EC 6.3.1.20). Genes: N780_07540 (A0A0A2UU81)
  L-lysyl-[lipoyl-carrier protein] + (R)-lipoate + ATP = N(6)-[(R)-lipoyl]-L-lysyl-[lipoyl-carrier protein] + AMP + diphosphate + H(+) [RHEA:49288]
